Methane metabolism - Isorropodon fossajaponicum endosymbiont
KEGG pathway ifo00680
Organism: Isorropodon fossajaponicum endosymbiont (Prokaryotes > Bacteria > other Gammaproteobacteria > unclassified Gammaproteobacteria)
Projected from a reference pathway through KEGG orthologs, so not all of it need apply to this organism.
Class: Metabolism > Energy metabolism

Serine biosynthesis, glycerate-3P => serine (module M00020, complete in this genome)
Step 1: 3-Phospho-D-glycerate => 3-Phosphonooxypyruvate. 3-Phospho-D-glycerate + NAD+ <=> 3-Phosphonooxypyruvate + NADH + H+ (R01513, EC 1.1.1.95). Catalysed by D-3-phosphoglycerate dehydrogenase / 2-oxoglutarate reductase: serA (CVFO_0545).
Step 2: 3-Phosphonooxypyruvate => O-Phospho-L-serine. O-Phospho-L-serine + 2-Oxoglutarate <=> 3-Phosphonooxypyruvate + L-Glutamate (R04173, EC 2.6.1.52). Catalysed by phosphoserine aminotransferase: serC (CVFO_0544).
Step 3: O-Phospho-L-serine => L-Serine. O-Phospho-L-serine + H2O <=> L-Serine + Orthophosphate (R00582, EC 3.1.3.3). Catalysed by phosphoserine phosphatase: serB (CVFO_0959).

Formaldehyde assimilation, ribulose monophosphate pathway (module M00345, partly present)
Step 1: D-Ribulose 5-phosphate + Formaldehyde => D-arabino-Hex-3-ulose 6-phosphate. Reaction R05338. No gene is listed for this step.
Step 2: D-arabino-Hex-3-ulose 6-phosphate => D-Fructose 6-phosphate. Reaction R05339. No gene is listed for this step.
Step 3: D-Fructose 6-phosphate => D-Fructose 1,6-bisphosphate. ATP + D-Fructose 6-phosphate <=> ADP + D-Fructose 1,6-bisphosphate (R00756, EC 2.7.1.11). Catalysed by ATP-dependent phosphofructokinase / diphosphate-dependent phosphofructokinase: pfkA (CVFO_0399).
Step 4: D-Fructose 1,6-bisphosphate <=> D-Glyceraldehyde 3-phosphate. D-Fructose 1,6-bisphosphate <=> Glycerone phosphate + D-Glyceraldehyde 3-phosphate (R01068, EC 4.1.2.13). Catalysed by fructose-bisphosphate aldolase, class II: fbaA (CVFO_0369).

Further reactions
* Glycine => L-Serine. 5,10-Methylenetetrahydrofolate + Glycine + H2O <=> Tetrahydrofolate + L-Serine (R00945, EC 2.1.2.1). Catalysed by glycine hydroxymethyltransferase: glyA (CVFO_0488).
* L-Serine => Hydroxypyruvate. L-Serine + Glyoxylate <=> Hydroxypyruvate + Glycine (R00588, EC 2.6.1.45). Catalysed by alanine-glyoxylate transaminase / serine-glyoxylate transaminase / serine-pyruvate transaminase: CVFO_1454.
* 2-Phospho-D-glycerate <=> Phosphoenolpyruvate. 2-Phospho-D-glycerate <=> Phosphoenolpyruvate + H2O (R00658, EC 4.2.1.11). Catalysed by enolase 1/2/3: eno (CVFO_1204).
* Acetate <=> Acetyl-CoA. ATP + Acetate + CoA <=> AMP + Diphosphate + Acetyl-CoA (R00235, EC 6.2.1.1). Catalysed by acetyl-CoA synthetase: acs (CVFO_0874).
* L-Serine => 5,10-Methylenetetrahydromethanopterin. L-Serine + 5,6,7,8-Tetrahydromethanopterin <=> 5,10-Methylenetetrahydromethanopterin + Glycine + H2O (R09099, EC 2.1.2.1). Catalysed by glycine hydroxymethyltransferase: glyA.
* 2-Phospho-D-glycerate <=> 3-Phospho-D-glycerate (R01518, EC 5.4.2.12). Catalysed by 2,3-bisphosphoglycerate-independent phosphoglycerate mutase: gpmI (CVFO_1505).

Modules complete in this genome
* Serine biosynthesis, glycerate-3P => serine (M00020)
